Butanoate metabolism - Nitrincola iocasae
KEGG pathway nik00650
Organism: Nitrincola iocasae (Prokaryotes > Bacteria > other Gammaproteobacteria > Nitrincola)
The steps and any description are KEGG's general ones. This genome's genes are matched to them by orthology.
Class: Metabolism > Carbohydrate metabolism

Ketone body biosynthesis, acetyl-CoA => acetoacetate/3-hydroxybutyrate/acetone (module M00088, partly present)
1. Acetyl-CoA <=> Acetoacetyl-CoA. 2 Acetyl-CoA <=> CoA + Acetoacetyl-CoA (R00238, EC 2.3.1.9). Catalysed by acetyl-CoA C-acetyltransferase: F5I99_02860, F5I99_07205, F5I99_07900, F5I99_15475.
2. Acetoacetyl-CoA + Acetyl-CoA => (S)-3-Hydroxy-3-methylglutaryl-CoA. (S)-3-Hydroxy-3-methylglutaryl-CoA + CoA <=> Acetyl-CoA + H2O + Acetoacetyl-CoA (R01978, EC 2.3.3.10). Catalysed by hydroxymethylglutaryl-CoA synthase: F5I99_04670.
3. (S)-3-Hydroxy-3-methylglutaryl-CoA => Acetoacetate + Acetyl-CoA. (S)-3-Hydroxy-3-methylglutaryl-CoA <=> Acetyl-CoA + Acetoacetate (R01360, EC 4.1.3.4). Catalysed by hydroxymethylglutaryl-CoA lyase: F5I99_07840.
4. Acetoacetate <=> (R)-3-Hydroxybutanoate. (R)-3-Hydroxybutanoate + NAD+ <=> Acetoacetate + NADH + H+ (R01361, EC 1.1.1.30). Catalysed by 3-hydroxybutyrate dehydrogenase: F5I99_04475.
5. From the product of step 3: Acetoacetate => Acetone. Reaction R01366. No gene is listed for this step.

Further reactions
* 4-Aminobutanoate <=> Succinate semialdehyde. 4-Aminobutanoate + 2-Oxoglutarate <=> Succinate semialdehyde + L-Glutamate (R01648, EC 2.6.1.19). Catalysed by 5-aminovalerate/4-aminobutyrate aminotransferase: gabT (F5I99_05400).
* Succinate semialdehyde => Succinate. Succinate semialdehyde + NAD+ + H2O <=> Succinate + NADH + H+ (R00713, EC 1.2.1.16). Catalysed by succinate-semialdehyde dehydrogenase / glutarate-semialdehyde dehydrogenase: gabD (F5I99_05405), F5I99_15640.
* Succinate semialdehyde => Succinate. Succinate semialdehyde + NADP+ + H2O <=> Succinate + NADPH + H+ (R00714, EC 1.2.1.16, 1.2.1.79). Catalysed by succinate-semialdehyde dehydrogenase / glutarate-semialdehyde dehydrogenase: gabD, F5I99_15640.
* Acetoacetyl-CoA <=> Acetoacetate. Acetoacetyl-CoA + Acetate <=> Acetoacetate + Acetyl-CoA (R01359, EC 2.8.3.8). Catalysed by acetate CoA/acetoacetate CoA-transferase alpha subunit: F5I99_12580; acetate CoA/acetoacetate CoA-transferase beta subunit: F5I99_12575.
* Acetoacetate => Acetoacetyl-CoA. ATP + Acetoacetate + CoA <=> AMP + Diphosphate + Acetoacetyl-CoA (R01357, EC 6.2.1.16). Catalysed by acetoacetyl-CoA synthetase: F5I99_04470.
* Succinate <=> Fumarate. Quinone + Succinate <=> Hydroquinone + Fumarate (R02164, EC 1.3.5.1). Catalysed by succinate dehydrogenase flavoprotein subunit: F5I99_06655; succinate dehydrogenase iron-sulfur subunit: F5I99_06660; succinate dehydrogenase cytochrome b subunit: sdhC (F5I99_06645); succinate dehydrogenase membrane anchor subunit: sdhD (F5I99_06650).
* (R)-Malate <=> Pyruvate. (R)-Malate + NAD+ <=> Pyruvate + CO2 + NADH + H+ (R00215, EC 1.1.1.83). Catalysed by tartrate dehydrogenase/decarboxylase / D-malate dehydrogenase: F5I99_03345.
* Pyruvate => (S)-2-Acetolactate. (S)-2-Acetolactate + CO2 <=> 2 Pyruvate (R00226, EC 2.2.1.6). Catalysed by acetolactate synthase I/II/III large subunit: F5I99_02220; acetolactate synthase I/III small subunit: ilvN (F5I99_02225).
* (R)-Acetoin <=> (R,R)-Butane-2,3-diol. (R,R)-Butane-2,3-diol + NAD+ <=> (R)-Acetoin + NADH + H+ (R02946, EC 1.1.1.4). Catalysed by meso-butanediol dehydrogenase / (S,S)-butanediol dehydrogenase / diacetyl reductase: F5I99_08045; alcohol / (R,R)-butanediol / aldehyde dehydrogenase: F5I99_15810.
* Diacetyl => (R)-Acetoin. (R)-Acetoin + NAD+ <=> Diacetyl + NADH + H+ (R02855, EC 1.1.1.303). Catalysed by meso-butanediol dehydrogenase / (S,S)-butanediol dehydrogenase / diacetyl reductase: F5I99_08045.
* Diacetyl => (S)-Acetoin. Diacetyl + NADH + H+ <=> (S)-Acetoin + NAD+ (R09078, EC 1.1.1.304). Catalysed by meso-butanediol dehydrogenase / (S,S)-butanediol dehydrogenase / diacetyl reductase: F5I99_08045.
* (S)-Acetoin <=> (S,S)-Butane-2,3-diol. (S,S)-Butane-2,3-diol + NAD+ <=> (S)-Acetoin + NADH + H+ (R03707, EC 1.1.1.76). Catalysed by meso-butanediol dehydrogenase / (S,S)-butanediol dehydrogenase / diacetyl reductase: F5I99_08045.
* Pyruvate => Acetyl-CoA. 2 Reduced ferredoxin + Acetyl-CoA + CO2 + 2 H+ <=> 2 Oxidized ferredoxin + Pyruvate + CoA (R01196, EC 1.2.7.1). Catalysed by pyruvate-ferredoxin/flavodoxin oxidoreductase: nifJ (F5I99_05330).
* Butanal => Butanoyl-CoA. Butanal + CoA + NAD+ <=> Butanoyl-CoA + NADH + H+ (R01172, EC 1.2.1.10, 1.2.1.87). Catalysed by acetaldehyde/propanal dehydrogenase: F5I99_02025, F5I99_10100, F5I99_10515.
* Crotonoyl-CoA => Butanoyl-CoA. Butanoyl-CoA + NAD+ <=> Crotonoyl-CoA + NADH + H+ (R01171, EC 1.3.1.44). Catalysed by enoyl-[acyl-carrier protein] reductase / trans-2-enoyl-CoA reductase (NAD+): F5I99_05490.
* Butanoyl-CoA <=> Butanoic acid. Butanoyl-CoA + Acetate <=> Butanoic acid + Acetyl-CoA (R01179, EC 2.8.3.8). Catalysed by acetate CoA/acetoacetate CoA-transferase alpha subunit: F5I99_12580; acetate CoA/acetoacetate CoA-transferase beta subunit: F5I99_12575.
* Crotonoyl-CoA <=> (S)-3-Hydroxybutanoyl-CoA. (S)-3-Hydroxybutanoyl-CoA <=> Crotonoyl-CoA + H2O (R03026, EC 4.2.1.17). Catalysed by 3-hydroxyacyl-CoA dehydrogenase / enoyl-CoA hydratase / 3-hydroxybutyryl-CoA epimerase / enoyl-CoA isomerase: fadB (F5I99_15410).
* (S)-3-Hydroxybutanoyl-CoA <=> Acetoacetyl-CoA. (S)-3-Hydroxybutanoyl-CoA + NAD+ <=> Acetoacetyl-CoA + NADH + H+ (R01975, EC 1.1.1.35). Catalysed by 3-hydroxyacyl-CoA dehydrogenase / enoyl-CoA hydratase / 3-hydroxybutyryl-CoA epimerase / enoyl-CoA isomerase: fadB.
* (S)-3-Hydroxybutanoyl-CoA <=> (R)-3-Hydroxybutanoyl-CoA (R03276, EC 5.1.2.3). Catalysed by 3-hydroxyacyl-CoA dehydrogenase / enoyl-CoA hydratase / 3-hydroxybutyryl-CoA epimerase / enoyl-CoA isomerase: fadB.
* (R)-3-Hydroxybutanoyl-CoA <=> Acetoacetyl-CoA. (R)-3-Hydroxybutanoyl-CoA + NADP+ <=> Acetoacetyl-CoA + NADPH + H+ (R01977, EC 1.1.1.36). Catalysed by acetoacetyl-CoA reductase: phbB (F5I99_13560).
* (R)-3-Hydroxybutanoyl-CoA <=> Crotonoyl-CoA. (R)-3-Hydroxybutanoyl-CoA <=> Crotonoyl-CoA + H2O (R03027, EC 4.2.1.55). Catalysed by 3-hydroxybutyryl-CoA dehydratase: F5I99_05480.
* (R)-3-Hydroxybutanoyl-CoA <=> Poly-beta-hydroxybutyrate. n (R)-3-Hydroxybutanoyl-CoA <=> Poly-beta-hydroxybutyrate + n CoA (R04254, EC 2.3.1.304). Catalysed by poly[(R)-3-hydroxyalkanoate] polymerase subunit PhaC: F5I99_06760, phaC (F5I99_11005), phaC (F5I99_11180); poly[(R)-3-hydroxyalkanoate] polymerase subunit PhaE: F5I99_11000.
* Glutaconyl-1-CoA => Crotonoyl-CoA. Glutaconyl-1-CoA <=> Crotonoyl-CoA + CO2 (R03028, EC 1.3.8.6, 7.2.4.5). Catalysed by carboxybiotin decarboxylase: F5I99_14905.
* meso-2,3-Butanediol <=> (R)-Acetoin. meso-2,3-Butanediol + NAD+ <=> (R)-Acetoin + NADH + H+ (R10505, EC 1.1.1.-). Catalysed by meso-butanediol dehydrogenase / (S,S)-butanediol dehydrogenase / diacetyl reductase: F5I99_08045.
